Organism: Haloarcula vallismortis ATCC 29715. Proteins placed by automatic annotation (unreviewed entries).

Sub-pathway: 5-aminolevulinate from L-glutamyl-tRNA(Glu)
Step 1 of 2: glutamyl-tRNA reductase (EC 1.2.1.70). Genes: hemA (C437_11378, M0JC51)
  (S)-4-amino-5-oxopentanoate + tRNA(Glu) + NADP(+) = L-glutamyl-tRNA(Glu) + NADPH + H(+) [RHEA:12344]
Step 2 of 2: glutamate-1-semialdehyde 2,1-aminomutase (EC 5.4.3.8). Genes: hemL (C437_14407, M0J5Y4)
  (S)-4-amino-5-oxopentanoate = 5-aminolevulinate [RHEA:14265]

Sub-pathway: coproporphyrinogen-III from 5-aminolevulinate
Step 1 of 4: porphobilinogen synthase (EC 4.2.1.24). Genes: C437_14482 (M0J600)
  2 5-aminolevulinate = porphobilinogen + 2 H2O + H(+) [RHEA:24064]

Pathway: protoporphyrin-IX biosynthesis (porphyrin-containing compound metabolism) in Haloarcula vallismortis ATCC 29715.
